Amino acid metabolism > biosynthesis > aspartate family > aspartate-derived amino acids > threonine > threonine synthase
Olea europaea, MapMan bin assignment (PLAZA 5.0)

Identifier: 4.1.2.2.7.1
Parent bin: Amino acid metabolism > biosynthesis > aspartate family > aspartate-derived amino acids > threonine

Genes assigned to this bin (3):
- Oeu007570.1
- Oeu051309.1
- Oeu058714.2
